Gut microbiome atlas model msp_0684: Terpenoid backbone biosynthesis
Organism: unclassified Muribaculaceae (metagenomic species pangenome msp_0684)
16 reactions.
The model file names no subsystems; reactions are grouped by the subsystem or pathway that their identifiers have in BiGG, VMH, KEGG or MetaCyc, so a group may be only a fragment of its pathway.

reaction | equation | compartment | EC | gene rule | PMID
(R)-Mevalonate:NAD+ oxidoreductase (CoA-acetylating) | 2 NAD + CoA + Mevalonic acid <-> 2 NADH + 2 H+ + HMG-CoA | cytosol | 1.1.1.88 | - | -
ATP:(R)-5-phosphomevalonate phosphotransferase | ATP + 5-phosphomevalonate <-> ADP + 5-diphosphomevalonate | cytosol | 2.7.4.2 | - | -
ATP:(R)-5-diphosphomevalonate carboxy-lyase (dehydrating) | ATP + 5-diphosphomevalonate -> ADP + Phosphate + CO2 + Isopentenyldiphosphate | cytosol | 4.1.1.33 | - | -
Isopentenyl-diphosphate delta3-delta2-isomerase | Isopentenyldiphosphate <-> DMAPP | cytosol | 5.3.3.2 | - | -
Dimethylallyl-diphosphate:isopentenyl-diphosphate | Isopentenyldiphosphate + DMAPP -> PPi + Geranyldiphosphate | cytosol | 2.5.1.1, 2.5.1.10, 2.5.1.29 | - | -
Geranyl-diphosphate:isopentenyl-diphosphate geranyltrans-transferase | Isopentenyldiphosphate + Geranyldiphosphate -> PPi + Farnesyldiphosphate | cytosol | 2.5.1.1, 2.5.1.10, 2.5.1.29 | - | -
trans,trans-Farnesyl-diphosphate:isopentenyl-diphosphate | Isopentenyldiphosphate + Farnesyldiphosphate -> PPi + Geranylgeranyl diphosphate | cytosol | 2.5.1.29 | - | -
decaprenyl synthase | 7 Isopentenyldiphosphate + Farnesyldiphosphate -> 7 PPi + all trans Decaprenyl diphosphate | cytosol | 2.5.1.91 | - | -
di-trans,poly-cis-Decaprenyl-diphosphate:isopentenyl-diphosphate | 7 Isopentenyldiphosphate + trans,trans,cis-Geranylgeranyl diphosphate -> 7 PPi + Bactoprenyl diphosphate | cytosol | 2.5.1.31 | - | -
CTP: 2-C-Methyl-D-erythritol 4-phosphate cytidylyltransferase | CTP + 2-C-methyl-D-erythritol4-phosphate <-> PPi + 4--cytidine5-diphospho-2-C-methyl-D-erythritol | cytosol | 2.7.7.60 | - | -
ATP: 4-(Cytidine 5'-diphospho)-2-C-methyl-D-erythritol | ATP + 4--cytidine5-diphospho-2-C-methyl-D-erythritol <-> ADP + 2-phospho-4--cytidine5-diphospho-2-C-methyl-D-erythritol | cytosol | 2.7.1.148 | - | -
2-Phospho-4-(cytidine 5'-diphospho)-2-C-methyl-D-erythritol | CMP + 2-C-methyl-D-erythritol2-4-cyclodiphosphate -> 2-phospho-4--cytidine5-diphospho-2-C-methyl-D-erythritol | cytosol | 4.6.1.12 | - | -
1-Deoxy-D-xylulose-5-phosphate isomeroreductase | NADP + 2-C-methyl-D-erythritol4-phosphate <-> NADPH + H+ + 1-deoxy-D-xylulose5-phosphate | cytosol | 1.1.1.267 | - | -
(E)-4-hydroxy-3-methylbut-2-en-1-yl-diphosphate:oxidized ferredoxinoxidoreductase (hydrating) | 2-C-methyl-D-erythritol2-4-cyclodiphosphate + 2 Reducedferredoxin <-> H2O + 1-Hydroxy-2-methyl-2-butenyl 4-diphosphate + 2 Oxidizedferredoxin | cytosol | 1.17.7.1 | - | -
isopentenyl-diphosphate:NAD(P)+ oxidoreductase | NADPH + H+ + 1-Hydroxy-2-methyl-2-butenyl 4-diphosphate -> H2O + NADP + Isopentenyldiphosphate | cytosol | 1.17.1.2 | - | -
1-hydroxy-2-methyl-2-(E)-butenyl 4-diphosphate reductase (dmpp) | NADH + H+ + 1-Hydroxy-2-methyl-2-butenyl 4-diphosphate -> H2O + NAD + DMAPP | cytosol | 1.17.1.2 | - | -